Fatty acid beta-oxidation in Cryptosporangium arvum DSM 44712

Class: Lipid metabolism. Proteins placed by automatic annotation (unreviewed entries).

Member: 3-hydroxyacyl-CoA dehydrogenase (EC 1.1.1.35). Genes: CryarDRAFT_0698 (A0A011AC86), CryarDRAFT_2016 (A0A011AFW8)
  a (3S)-3-hydroxyacyl-CoA + NAD(+) = a 3-oxoacyl-CoA + NADH + H(+) [RHEA:22432]
Other members. Genes: CryarDRAFT_0688 (A0A010ZR08), CryarDRAFT_4013 (A0A011A018)
